# Ascorbate and aldarate metabolism - Bacillus xiamenensis
KEGG pathway bxi00053
Organism: Bacillus xiamenensis (Prokaryotes > Bacteria > Bacilli > Bacillus)
Genes are placed on KEGG's reference pathway by orthology. The organism may not use every step.
Class: Metabolism > Carbohydrate metabolism

Reactions
  UDP-glucose => UDP-glucuronate. UDP-glucose + H2O + 2 NAD+ <=> UDP-glucuronate + 2 NADH + 2 H+ (R00286, EC 1.1.1.22). Catalysed by UDPglucose 6-dehydrogenase: BK049_10490, BK049_10805.
  Ascorbate => L-Ascorbate 6-phosphate. Protein N(pi)-phospho-L-histidine + Ascorbate <=> Protein histidine + L-Ascorbate 6-phosphate (R07671, EC 2.7.1.194). Catalysed by ascorbate PTS system EIIB component: BK049_18025; ascorbate PTS system EIIC component: BK049_18030.
  D-Glucuronolactone <=> D-Glucarate. D-Glucuronolactone + NAD+ + 2 H2O <=> D-Glucarate + NADH + H+ (R02957, EC 1.2.1.3). Catalysed by aldehyde dehydrogenase (NAD+): BK049_09700, BK049_17635, BK049_17985.
  2,5-Dioxopentanoate <=> 2-Oxoglutarate. 2,5-Dioxopentanoate + NADP+ + H2O <=> 2-Oxoglutarate + NADPH + H+ (R00264, EC 1.2.1.3). Catalysed by aldehyde dehydrogenase (NAD+): BK049_09700, BK049_17635, BK049_17985.
